Pathway: Terpenoid backbone biosynthesis - Bradyrhizobium symbiodeficiens
KEGG pathway bsym00900
Organism: Bradyrhizobium symbiodeficiens (Prokaryotes > Bacteria > Alphaproteobacteria > Bradyrhizobium)
Projected from a reference pathway through KEGG orthologs, so not all of it need apply to this organism.
Class: Metabolism > Metabolism of terpenoids and polyketides

Terpenoids, also known as isoprenoids, are a large class of natural products consisting of isoprene (C5) units. There are two biosynthetic pathways, the mevalonate pathway and the non-mevalonate pathway or the MEP/DOXP pathway, for the terpenoid building blocks: isopentenyl diphosphate (IPP) and dimethylallyl diphosphate (DMAPP). The action of prenyltransferases then generates higher-order building blocks: geranyl diphosphate (GPP), farsenyl diphosphate (FPP), and geranylgeranyl diphosphate (GGPP), which are the precursors of monoterpenoids (C10), sesquiterpenoids (C15), and diterpenoids (C20), respectively. Condensation of these building blocks gives rise to the precursors of sterols (C30) and carotenoids (C40). The MEP/DOXP pathway is absent in higher animals and fungi, but in green plants the MEP/DOXP and mevalonate pathways co-exist in separate cellular compartments. The MEP/DOXP pathway, operating in the plastids, is responsible for the formation of essential oil monoterpenes and linalyl acetate, some sesquiterpenes, diterpenes, and carotenoids and phytol. The mevalonate pathway, operating in the cytosol, gives rise to triterpenes, sterols, and most sesquiterpenes.

[C5 isoprenoid biosynthesis, non-mevalonate pathway (module M00096, partly present)]
1. D-Glyceraldehyde 3-phosphate + Pyruvate <=> 1-Deoxy-D-xylulose 5-phosphate. Pyruvate + D-Glyceraldehyde 3-phosphate <=> 1-Deoxy-D-xylulose 5-phosphate + CO2 (R05636, EC 2.2.1.7). Catalysed by 1-deoxy-D-xylulose-5-phosphate synthase: dxs (CIT39_07055).
2. 1-Deoxy-D-xylulose 5-phosphate => 2-C-Methyl-D-erythritol 4-phosphate. 2-C-Methyl-D-erythritol 4-phosphate + NADP+ <=> 1-Deoxy-D-xylulose 5-phosphate + NADPH + H+ (R05688, EC 1.1.1.267). Catalysed by 1-deoxy-D-xylulose-5-phosphate reductoisomerase: dxr (CIT39_16005).
3. 2-C-Methyl-D-erythritol 4-phosphate => 4-(Cytidine 5'-diphospho)-2-C-methyl-D-erythritol. 2-C-Methyl-D-erythritol 4-phosphate + CTP <=> 4-(Cytidine 5'-diphospho)-2-C-methyl-D-erythritol + Diphosphate (R05633, EC 2.7.7.60). Catalysed by 2-C-methyl-D-erythritol 4-phosphate cytidylyltransferase / 2-C-methyl-D-erythritol 2,4-cyclodiphosphate synthase: CIT39_14245.
4. 4-(Cytidine 5'-diphospho)-2-C-methyl-D-erythritol => 2-Phospho-4-(cytidine 5'-diphospho)-2-C-methyl-D-erythritol. 4-(Cytidine 5'-diphospho)-2-C-methyl-D-erythritol + ATP <=> 2-Phospho-4-(cytidine 5'-diphospho)-2-C-methyl-D-erythritol + ADP (R05634, EC 2.7.1.148). Catalysed by 4-diphosphocytidyl-2-C-methyl-D-erythritol kinase: CIT39_05900.
5. 2-Phospho-4-(cytidine 5'-diphospho)-2-C-methyl-D-erythritol => 2-C-Methyl-D-erythritol 2,4-cyclodiphosphate. 2-Phospho-4-(cytidine 5'-diphospho)-2-C-methyl-D-erythritol <=> 2-C-Methyl-D-erythritol 2,4-cyclodiphosphate + CMP (R05637, EC 4.6.1.12). Catalysed by 2-C-methyl-D-erythritol 4-phosphate cytidylyltransferase / 2-C-methyl-D-erythritol 2,4-cyclodiphosphate synthase: CIT39_14245.
6. 2-C-Methyl-D-erythritol 2,4-cyclodiphosphate => 1-Hydroxy-2-methyl-2-butenyl 4-diphosphate. 2-C-Methyl-D-erythritol 2,4-cyclodiphosphate + 2 Reduced ferredoxin <=> 1-Hydroxy-2-methyl-2-butenyl 4-diphosphate + H2O + 2 Oxidized ferredoxin (R08689, EC 1.17.7.1). Catalysed by (E)-4-hydroxy-3-methylbut-2-enyl-diphosphate synthase: ispG (CIT39_29900). Alternatively: 1-Hydroxy-2-methyl-2-butenyl 4-diphosphate + H2O + Oxidized flavodoxin <=> 2-C-Methyl-D-erythritol 2,4-cyclodiphosphate + Reduced flavodoxin (R10859, EC 1.17.7.3). Catalysed by (E)-4-hydroxy-3-methylbut-2-enyl-diphosphate synthase: ispG.
7. 1-Hydroxy-2-methyl-2-butenyl 4-diphosphate => Isopentenyl diphosphate. 1-Hydroxy-2-methyl-2-butenyl 4-diphosphate + 2 Reduced ferredoxin + 2 H+ <=> Isopentenyl diphosphate + 2 Oxidized ferredoxin + H2O (R05884, EC 1.17.7.4). Catalysed by 4-hydroxy-3-methylbut-2-en-1-yl diphosphate reductase: ispH (CIT39_08665), ispH (CIT39_27780).
8. Isopentenyl diphosphate <=> Dimethylallyl diphosphate. Reaction R01123. No gene is listed for this step.

[C10-C20 isoprenoid biosynthesis, bacteria (module M00364, partly present)]
1. Dimethylallyl diphosphate + Isopentenyl diphosphate => Geranyl diphosphate. Dimethylallyl diphosphate + Isopentenyl diphosphate <=> Diphosphate + Geranyl diphosphate (R01658, EC 2.5.1.1). Catalysed by farnesyl diphosphate synthase: CIT39_29845.
2. Geranyl diphosphate + Isopentenyl diphosphate => trans,trans-Farnesyl diphosphate. Geranyl diphosphate + Isopentenyl diphosphate <=> Diphosphate + trans,trans-Farnesyl diphosphate (R02003, EC 2.5.1.10). Catalysed by farnesyl diphosphate synthase: CIT39_29845.
3. trans,trans-Farnesyl diphosphate + Isopentenyl diphosphate => Geranylgeranyl diphosphate. Reaction R02061. No gene is listed for this step.

[Further reactions]
Acetyl-CoA <=> Acetoacetyl-CoA. 2 Acetyl-CoA <=> CoA + Acetoacetyl-CoA (R00238, EC 2.3.1.9). Catalysed by acetyl-CoA C-acetyltransferase: CIT39_00650, CIT39_02855, CIT39_05395, CIT39_08265, CIT39_11600, CIT39_11705, CIT39_18045, CIT39_22030, CIT39_27055, CIT39_33035.
trans-Anhydromevalonate 5-phosphate => Isopentenyl phosphate. trans-Anhydromevalonate 5-phosphate <=> Isopentenyl phosphate + CO2 (R12895, EC 4.1.1.126). Catalysed by flavin prenyltransferase: CIT39_03230.
1-Hydroxy-2-methyl-2-butenyl 4-diphosphate => Dimethylallyl diphosphate. Dimethylallyl diphosphate + 2 Oxidized ferredoxin + H2O <=> 1-Hydroxy-2-methyl-2-butenyl 4-diphosphate + 2 Reduced ferredoxin + 2 H+ (R08210, EC 1.17.7.4). Catalysed by 4-hydroxy-3-methylbut-2-en-1-yl diphosphate reductase: ispH.
trans,trans-Farnesyl diphosphate => di-trans,poly-cis-Undecaprenyl diphosphate. trans,trans-Farnesyl diphosphate + 8 Isopentenyl diphosphate <=> di-trans,poly-cis-Undecaprenyl diphosphate + 8 Diphosphate (R06447, EC 2.5.1.31). Catalysed by undecaprenyl diphosphate synthase: CIT39_16015, CIT39_30210.
trans,trans-Farnesyl diphosphate => all-trans-Octaprenyl diphosphate. trans,trans-Farnesyl diphosphate + 5 Isopentenyl diphosphate <=> all-trans-Octaprenyl diphosphate + 5 Diphosphate (R09248, EC 2.5.1.90). Catalysed by octaprenyl-diphosphate synthase: CIT39_05925.

[Compounds on the reference map, across all species]
Pyruvate; Acetyl-CoA; D-Glyceraldehyde 3-phosphate; Isopentenyl diphosphate; Dimethylallyl diphosphate; Acetoacetyl-CoA; Geranyl diphosphate; Geranylgeranyl diphosphate; (S)-3-Hydroxy-3-methylglutaryl-CoA; (R)-Mevalonate; trans,trans-Farnesyl diphosphate; (R)-5-Phosphomevalonate; (2E,6E)-Farnesol; (R)-5-Diphosphomevalonate; all-trans-Hexaprenyl diphosphate; cis-1,4-Polyisoprene; 2-trans,6-trans-Farnesal; all-trans-Nonaprenyl diphosphate; all-trans-Octaprenyl diphosphate; all-trans-Heptaprenyl diphosphate; all-trans-Pentaprenyl diphosphate; Protein C-terminal S-farnesyl-L-cysteine; di-trans,poly-cis-Undecaprenyl diphosphate; Protein C-terminal S-farnesyl-L-cysteine methyl ester; Phytyl diphosphate; ditrans,polycis-Polyprenyl diphosphate; Polyprenol; 2-C-Methyl-D-erythritol 4-phosphate; 4-(Cytidine 5'-diphospho)-2-C-methyl-D-erythritol; 2-Phospho-4-(cytidine 5'-diphospho)-2-C-methyl-D-erythritol; 1-Deoxy-D-xylulose 5-phosphate; 2-C-Methyl-D-erythritol 2,4-cyclodiphosphate; 1-Hydroxy-2-methyl-2-butenyl 4-diphosphate; Isoprene; 2-cis,6-trans-Farnesyl diphosphate; all-trans-Decaprenyl diphosphate; trans,octacis-Decaprenyl diphosphate; Farnesylcysteine; 2-cis,6-cis-Farnesyl diphosphate; tritrans,heptacis-Undecaprenyl diphosphate; trans,polycis-Polyprenyl diphosphate; S-Farnesyl protein; trans,trans-Farnesyl phosphate; Isopentenyl phosphate; (R)-Mevalonate 3-phosphate; (R)-Mevalonate 3,5-bisphosphate; trans-Anhydromevalonate 5-phosphate

[Related pathways]
Glycolysis / Gluconeogenesis; Ubiquinone and other terpenoid-quinone biosynthesis; Cysteine and methionine metabolism; Carotenoid biosynthesis; Sesquiterpenoid and triterpenoid biosynthesis
